L-arabinose degradation via L-ribulose in Salinimonas iocasae

Class: Carbohydrate degradation. Proteins placed by automatic annotation (unreviewed entries).

Sub-pathway: D-xylulose 5-phosphate from L-arabinose (bacterial route)
Step 1 of 3: L-arabinose isomerase (EC 5.3.1.4). Genes: araA (FBQ74_03040, A0A5B7YD20)
  beta-L-arabinopyranose = L-ribulose [RHEA:14821]
